One subsystem of EMBL GEMs Neisseria animaloris DSM 21642, a genome-scale metabolic model of Neisseria animaloris DSM 21642: 3 reactions and 1 gene.
The model file names no subsystems; reactions are grouped by the subsystem or pathway that their identifiers have in BiGG, VMH, KEGG or MetaCyc, so a group may be only a fragment of its pathway.

reaction | equation | compartment | EC | gene rule | PMID
Benzoylsuccinyl-CoA thiolase | CoA + 4 H+ + O-Succinylbenzoyl-CoA <=> Succinyl-CoA + Benzoyl-CoA | cytosol | - | - | -
Succinyl:benzoate CoA transferase | 4 H+ + Succinyl-CoA + Benzoate <=> Succinate + Benzoyl-CoA | cytosol | - | WP_085391180.1 | -
Succinyl:4-hydroxybenzoate CoA transferase | 4-Hydroxybenzoate + Succinyl-CoA <=> Succinate + 4 hydroxybenoyl CoA | cytosol | - | WP_085391180.1 | -

Subsystem: Aromatic Compound degradation